Pathway: Ascorbate and aldarate metabolism - Methylobacter sp. S3L5C
KEGG pathway mesl00053
Organism: Methylobacter sp. S3L5C (Prokaryotes > Bacteria > other Gammaproteobacteria > Methylobacter)
Derived from the reference map by orthology, which does not show that the pathway is active here.
Class: Metabolism > Carbohydrate metabolism

UDP-GlcA/GalA biosynthesis, UDP-Glc => UDP-GlcA => UDP-GalA (module M00999, complete in this genome)
1. UDP-glucose => UDP-glucuronate. UDP-glucose + H2O + 2 NAD+ <=> UDP-glucuronate + 2 NADH + 2 H+ (R00286, EC 1.1.1.22). Catalysed by UDPglucose 6-dehydrogenase: KKZ03_18465, KKZ03_19035, KKZ03_20610.
2. UDP-glucuronate <=> UDP-D-galacturonate (R01385, EC 5.1.3.6). Catalysed by UDP-glucuronate 4-epimerase: KKZ03_19040, KKZ03_14780.

Further reactions
* L-Gulonate <=> L-Gulono-1,4-lactone. L-Gulono-1,4-lactone + H2O <=> L-Gulonate (R02933, EC 3.1.1.17). Catalysed by gluconolactonase: KKZ03_07670.

Modules complete in this genome
* UDP-GlcA/GalA biosynthesis, UDP-Glc => UDP-GlcA => UDP-GalA (M00999)
